Organism: Algibacter lectus. Proteins placed by automatic annotation (unreviewed entries).

Member: tRNA (guanine(46)-N(7))-methyltransferase (EC 2.1.1.33). Genes: trmB (DFQ06_2574, A0A4R8MBM9)
  guanosine(46) in tRNA + S-adenosyl-L-methionine = N(7)-methylguanosine(46) in tRNA + S-adenosyl-L-homocysteine [RHEA:42708]

Pathway: N(7)-methylguanine-tRNA biosynthesis (trna modification) in Algibacter lectus.
